Organism: Pelagerythrobacter rhizovicinus. Proteins placed by automatic annotation (unreviewed entries).

Member: 3-hydroxyacyl-CoA dehydrogenase (EC 1.1.1.35). Genes: ETX26_02265 (A0A4Q2KMC3)
  a (3S)-3-hydroxyacyl-CoA + NAD(+) = a 3-oxoacyl-CoA + NADH + H(+) [RHEA:22432]
Other members. Genes: ETX26_10700 (A0A4Q2KMH6)

Pathway: fatty acid beta-oxidation (lipid metabolism) in Pelagerythrobacter rhizovicinus.
